# Chromatin organisation > post-translational histone modification > histone lysine methylation > class-I histone methyltransferase activities > PRC2 histone methylation complex > associated protein factors > histone H3 demethylase (ICU11/CP)

Organism: Elaeis guineensis
Source: MapMan bin assignment (PLAZA 5.0)

Genes assigned to this bin (2):
- p5.00_sc00061_p0049
- p5.00_sc00008_p0175

Identifier: 12.3.3.2.1.2.7
Parent bin: Chromatin organisation > post-translational histone modification > histone lysine methylation > class-I histone methyltransferase activities > PRC2 histone methylation complex > associated protein factors
